One subsystem of KBase model GCF_000328685.1, a genome-scale metabolic model of Natronococcus occultus SP4: 5 reactions and 2 genes.
The model file names no subsystems; reactions are grouped by the subsystem or pathway that their identifiers have in BiGG, VMH, KEGG or MetaCyc, so a group may be only a fragment of its pathway.

1. Undecaprenyl-diphospho-N-acetylmuramoyl-(N-acetylglucosamine)-L-alanyl-gamma-D-glutamyl-L-lysyl-D-alanyl-D-alanine:ammonia ligase (ADP-forming), EC 6.3.5.-
   ATP + NH3 + Undecaprenyl-diphospho-N-acetylmuramoyl-(N-acetylglucosamine)-L-alanyl-gamma-D-glutamyl-L-lysyl-D-alanyl-D-alanine => ADP + Phosphate + H+ + Undecaprenyl-diphospho-N-acetylmuramoyl-(N-acetylglucosamine)-L-alanyl-D-isoglutaminyl-L-lysyl-D-alanyl-D-alanine  (cytosol)
   Genes: glnA

2. Undecaprenyl-diphosphate phosphohydrolase, EC 3.6.1.27
   H2O + Bactoprenyl diphosphate => Phosphate + 2 H+ + Undecaprenylphosphate  (cytosol)
   Genes: NATOC_RS17060

3. UDP-N-acetylmuramoyl-L-alanyl-gamma-D-glutamyl-meso-2,6-diaminopimeloyl-D-alanyl-D-alanine:undecaprenyl-phosphate phospho-N-acetylmuramoyl-pentapeptide-transferase, EC 2.7.8.13
   Undecaprenylphosphate + UDP-N-acetylmuramoyl-L-alanyl-D-glutamyl-6-carboxy-L-lysyl-D-alanyl- D-alanine => UMP + Undecaprenyl-diphospho-N-acetylmuramoyl-L-alanyl-D-glutamyl-meso-2-6-diaminopimeloyl-D-alanyl-D-alanine  (cytosol)

4. UDP-N-acetyl-D-glucosamine:undecaprenyl-diphospho-N-acetylmuramoyl-L-alanyl-gamma-D-glutamyl-meso-2,6-diaminopimeloyl-D-alanyl-D-alanine 4-beta-N-acetylglucosaminlytransferase, EC 2.4.1.227
   UDP-N-acetylglucosamine + Undecaprenyl-diphospho-N-acetylmuramoyl-L-alanyl-D-glutamyl-meso-2-6-diaminopimeloyl-D-alanyl-D-alanine => UDP + Undecaprenyl-diphospho-N-acetylmuramoyl--N-acetylglucosamine-L-ala-D-glu-meso-2-6-diaminopimeloyl-D-ala-D-ala  (cytosol)

5. Undecaprenyl-diphospho-N-acetylmuramoyl-(N-acetylglucosamine)-, EC 6.3.1.2
   ATP + NH3 + Undecaprenyl-diphospho-N-acetylmuramoyl--N-acetylglucosamine-L-ala-D-glu-meso-2-6-diaminopimeloyl-D-ala-D-ala => ADP + Phosphate + H+ + Undecaprenyl-diphospho-N-acetylmuramoyl-(N-acetylglucosamine)-L-alanyl-D-glutaminyl-meso-2,6-diaminopimeloyl-D-alanyl-D-alanine  (cytosol)
   Genes: glnA

Subsystem: Peptidoglycan biosynthesis